Th1 and Th2 cell differentiation - Pan paniscus (bonobo)
KEGG pathway pps04658
Organism: Pan paniscus (bonobo) (Eukaryotes > Animals > Mammals > Primates)
Projected from a reference pathway through KEGG orthologs, so not all of it need apply to this organism.
Class: Organismal Systems > Immune system

Immunity to different classes of microorganisms is orchestrated by separate lineages of effector T helper (TH)-cells, which differentiate from naive CD4+ precursor cells in response to cues provided by antigen presenting cells (APC) and include T helper type 1 (Th1) and Th2. Th1 cells are characterized by the transcription factor T-bet and signal transducer and activator of transcription (STAT) 4, and the production of IFN-gamma. These cells stimulate strong cell-mediated immune responses, particularly against intracellular pathogens. On the other hand, transcription factors like GATA-3 and STAT6 drive the generation of Th2 cells that produce IL-4, IL-5 and IL-13 and are necessary for inducing the humoral response to combat parasitic helminths (type 2 immunity) and isotype switching to IgG1 and IgE. The balance between Th1/Th2 subsets determines the susceptibility to disease states, where the improper development of Th2 cells can lead to allergy, while an overactive Th1 response can lead to autoimmunity.

## Interactions and regulation (reference wiring, genes placed by orthology)
- DLL1/DLL4/DLL3 activates NOTCH3.
- NOTCH3 activates the complex of MAML3/MAML1/MAML2 + RBPJ/RBPJL and the complex of NFKB1 + RELA.
- The complex of NFKB1 + RELA induces expression of IFNG.
- The complex of MAML3/MAML1/MAML2 + RBPJ/RBPJL induces expression of TBX21.
- IFNG activates IFNGR1/IFNGR2.
- IFNGR1/IFNGR2 activates STAT1.
- IFNGR1/IFNGR2 binds JAK1/JAK2.
- STAT1 induces expression of TBX21, IFNG and IL12RB1/IL12RB2.
- IL12A/IL12B activates IL12RB1/IL12RB2.
- IL12RB1/IL12RB2 activates STAT4.
- IL12RB1/IL12RB2 binds JAK2 and TYK2.
- STAT4 induces expression of TBX21, IFNG and IL12RB1/IL12RB2.
- CD4 binds LCK.
- LCK activates ZAP70.
- ZAP70 activates LAT.
- LAT activates PLCG1.
- PLCG1 activates D-myo-Inositol 1,4,5-trisphosphate and Diacylglycerol.
- Diacylglycerol activates PRKCQ.
- PRKCQ indirectly activates CHUK/IKBKB/IKBKG.
- CHUK/IKBKB/IKBKG phosphorylates NFKBIB/NFKBIA/NFKBIE.
- Calcium cation activates PPP3CA group (PPP3CA, PPP3CC, PPP3CB, PPP3R2).
- PPP3CA group activates NFATC2/NFATC1/NFATC3 by dephosphorylation.
- NFATC2/NFATC1/NFATC3 induces expression of TBX21, IFNG, IL12RB1/IL12RB2, GATA3, IL2RA, IL4R, IL4, IL2, IL5 and IL13.
- 100986750 [MHC2] group (100986750 [MHC2], 100987433 [MHC2], 100987081 [MHC2], 100967723 [MHC2], 100972641 [MHC2], 100967376 [MHC2], 100979649 [MHC2], 100968989 [MHC2], MHC-DMB, 100995577 [MHC2], 100995226 [MHC2], 100970847 [MHC2], 100973583 [MHC2], 100972994 [MHC2], 100993847 [MHC2], 100993508 [MHC2]) activates the complex of 100975083 [TRBV] group (100975083 [TRBV], 100985012 [TRBV], 100988366 [TRBV], 100982662 [TRBV], 100983000 [TRBV], 100995080 [TRBV], 100988045 [TRBV]) + CD247.
- The complex of 100975083 [TRBV] group + CD247 binds ZAP70.
- MAPK1/MAPK3 activates FOS by phosphorylation.
- FOS induces expression of TBX21, IFNG, IL12RB1/IL12RB2, GATA3, IL2RA, IL4R, IL4, IL2, IL5 and IL13.
- NFKB1/RELA dissociates from NFKBIB/NFKBIA/NFKBIE.
- NFKB1/RELA induces expression of TBX21, IFNG, IL12RB1/IL12RB2, GATA3, IL2RA, IL4R, IL4, IL2, IL5 and IL13.
- IL2 activates IL2RA/IL2RB/IL2RG.
- IL2RA/IL2RB/IL2RG activates STAT5A/100989105 [STAT5B].
- IL2RA/IL2RB/IL2RG binds JAK1/JAK3.
- STAT5A/100989105 [STAT5B] induces expression of GATA3, IL2RA, IL4R, IL4 and IL2.
- MAPK13 group (MAPK13, MAPK14, MAPK11, MAPK12) activates JUN by phosphorylation.
- JUN induces expression of TBX21, IFNG, IL12RB1/IL12RB2, GATA3, IL2RA, IL4R, IL4, IL2, IL5 and IL13.
- MAPK9/MAPK10/MAPK8 activates JUN by phosphorylation.
- IL4 activates IL4R.
- IL4R activates STAT6.
- IL4R binds JAK1/JAK3.
- STAT6 induces expression of GATA3, IL2RA, IL4R, IL4 and IL2.
- GATA3 induces expression of GATA3, IL2RA, IL4R, IL4, IL2, IL5, IL13 and MAF.
- GATA3 inhibits TBX21.
- GATA3 represses expression of IL12RB1/IL12RB2.
- TBX21 induces expression of IFNG and IL12RB1/IL12RB2.
- TBX21 represses expression of GATA3 and IL4.
- TBX21 binds RUNX3.
- JAG1/JAG2 activates NOTCH1/NOTCH2.
- NOTCH1/NOTCH2 activates the complex of MAML3/MAML1/MAML2 + RBPJ/RBPJL.
- The complex of MAML3/MAML1/MAML2 + RBPJ/RBPJL induces expression of GATA3 and IL4.
- MAF induces expression of IL2RA, IL4R and IL4.

## Genes
- DLL1 (100973086): delta-like protein 1 [K06051]
- DLL4 (100981817): delta-like protein 4 [K06051]
- DLL3 (100989211): delta-like protein 3 isoform X1 [K06051]
- NOTCH3 (100984306): neurogenic locus notch homolog protein 3 [K20995]
- MAML3 (100982217): mastermind like transcriptional coactivator 3 [K06061]
- MAML1 (100984275): mastermind like transcriptional coactivator 1 [K06061]
- MAML2 (100976416): mastermind like transcriptional coactivator 2 [K06061]
- RBPJ (100969592): recombination signal binding protein for immunoglobulin kappa J region [K06053]
- RBPJL (100986827): recombination signal binding protein for immunoglobulin kappa J region like [K06053]
- NFKB1 (100979341): nuclear factor NF-kappa-B p105 subunit isoform X1 [K02580]
- RELA (100988429): transcription factor p65 isoform X1 [K04735]
- IFNG (100991779): interferon gamma [K04687]
- IFNGR1 (100994342): interferon gamma receptor 1 isoform X1 [K05132]
- IFNGR2 (100988947): interferon gamma receptor 2 isoform X1 [K05133]
- JAK1 (100972202): tyrosine-protein kinase JAK1 isoform X1 [K11217; EC 2.7.10.2]
- JAK2 (100979742): tyrosine-protein kinase JAK2 isoform X1 [K04447; EC 2.7.10.2]
- STAT1 (100971620): signal transducer and activator of transcription 1-alpha/beta isoform X2 [K11220]
- IL12A (100979574): interleukin-12 subunit alpha [K05406]
- IL12B (100989950): interleukin-12 subunit beta [K05425]
- IL12RB1 (100979712): interleukin-12 receptor subunit beta-1 isoform X1 [K05063]
- IL12RB2 (100984257): interleukin-12 receptor subunit beta-2 [K05064]
- TYK2 (100979090): non-receptor tyrosine-protein kinase TYK2 isoform X1 [K11219; EC 2.7.10.2]
- STAT4 (100972895): signal transducer and activator of transcription 4 [K11222]
- TBX21 (100976185): T-box 21 [K10166]
- RUNX3 (100994337): runt related transcription factor 3 [K09279]
- 100986750: HLA class II histocompatibility antigen, DRB1 beta chain [K06752]
- 100987433: HLA class II histocompatibility antigen, DRB1-10 beta chain-like [K06752]
- 100987081: HLA class II histocompatibility antigen, DR alpha chain [K06752]
- 100967723: HLA class II histocompatibility antigen, DO alpha chain isoform X3 [K06752]
- 100972641: HLA class II histocompatibility antigen, DQ beta 2 chain isoform X3 [K06752]
- 100967376: RLA class II histocompatibility antigen, DP alpha-1 chain-like [K06752]
- 100979649: HLA class II histocompatibility antigen, DQ alpha 1 chain [K06752]
- 100968989: HLA class II histocompatibility antigen, DM alpha chain isoform X3 [K06752]
- MHC-DMB (100968410): HLA class II histocompatibility antigen, DM beta chain isoform X1 [K06752]
- 100995577: HLA class II histocompatibility antigen, DP alpha 1 chain isoform X1 [K06752]
- 100995226: HLA class II histocompatibility antigen, DP beta 1 chain [K06752]
- 100970847: HLA class II histocompatibility antigen, DO beta chain [K06752]
- 100973583: HLA class II histocompatibility antigen, DQ alpha 2 chain [K06752]
- 100972994: HLA class II histocompatibility antigen, DQ beta 1 chain isoform X2 [K06752]
- 100993847: HLA class II histocompatibility antigen, DQ beta 1 chain-like [K06752]
- 100993508: HLA class II histocompatibility antigen, DQ alpha 1 chain [K06752]
- CD4 (100970574): T-cell surface glycoprotein CD4 [K06454]
- LCK (100979670): tyrosine-protein kinase Lck isoform X3 [K05856; EC 2.7.10.2]
- CD3E (100978919): T-cell surface glycoprotein CD3 epsilon chain [K06451]
- CD3G (100979261): T-cell surface glycoprotein CD3 gamma chain isoform X1 [K06452]
- 100975083: uncharacterized LOC100975083 [K10785]
- 100985012: uncharacterized LOC100985012 [K10785]
- 100988366: uncharacterized LOC100988366 [K10785]
- 100982662: uncharacterized LOC100982662 [K10785]
- 100983000: uncharacterized LOC100983000 [K10785]
- 100995080: uncharacterized protein LOC100995080 [K10785]
- 100988045: uncharacterized LOC100988045 [K10785]
- CD247 (100972637): T-cell surface glycoprotein CD3 zeta chain isoform X4 [K06453]
- CD3D (100979946): T-cell surface glycoprotein CD3 delta chain isoform X1 [K06450]
- ZAP70 (100971372): tyrosine-protein kinase ZAP-70 [K07360; EC 2.7.10.2]
- LAT (100983902): linker for activation of T-cells family member 1 isoform X3 [K07362]
- PLCG1 (100995010): 1-phosphatidylinositol 4,5-bisphosphate phosphodiesterase gamma-1 isoform X3 [K01116; EC 3.1.4.11]
- PPP3CA (100976987): protein phosphatase 3 catalytic subunit alpha isoform X1 [K04348; EC 3.1.3.16]
- PPP3CC (100976831): serine/threonine-protein phosphatase 2B catalytic subunit gamma isoform isoform X5 [K04348; EC 3.1.3.16]
- PPP3CB (100968593): serine/threonine-protein phosphatase 2B catalytic subunit beta isoform isoform X1 [K04348; EC 3.1.3.16]
- PPP3R2 (100995767): calcineurin subunit B type 2 [K06268]
- NFATC1 (100974281): nuclear factor of activated T-cells, cytoplasmic 1 isoform X1 [K04446]
- NFATC2 (100980286): nuclear factor of activated T-cells, cytoplasmic 2 isoform X1 [K17332]
- NFATC3 (100988212): nuclear factor of activated T-cells, cytoplasmic 3 isoform X1 [K17333]
- PRKCQ (100995594): protein kinase C theta [K18052; EC 2.7.11.13]
- CHUK (100995228): inhibitor of nuclear factor kappa-B kinase subunit alpha isoform X1 [K04467; EC 2.7.11.10]
- IKBKB (100989390): inhibitor of nuclear factor kappa-B kinase subunit beta isoform X1 [K07209; EC 2.7.11.10]
- IKBKG (100987483): NF-kappa-B essential modulator isoform X1 [K07210]
- NFKBIA (100972867): NF-kappa-B inhibitor alpha [K04734]
- NFKBIB (100980612): NF-kappa-B inhibitor beta isoform X1 [K02581]
- NFKBIE (100975775): NFKB inhibitor epsilon [K05872]
- MAPK1 (100995567): mitogen-activated protein kinase 1 [K04371; EC 2.7.11.24]
- MAPK3 (100979542): mitogen-activated protein kinase 3 isoform X1 [K04371; EC 2.7.11.24]
- FOS (100987957): protein c-Fos [K04379]
- MAPK13 (100982544): mitogen-activated protein kinase 13 isoform X4 [K04441; EC 2.7.11.24]
- MAPK14 (100983649): mitogen-activated protein kinase 14 isoform X4 [K04441; EC 2.7.11.24]
- MAPK11 (100980937): mitogen-activated protein kinase 11 isoform X1 [K04441; EC 2.7.11.24]
- MAPK12 (100981268): mitogen-activated protein kinase 12 isoform X1 [K04441; EC 2.7.11.24]
- MAPK9 (100990080): mitogen-activated protein kinase 9 isoform X1 [K04440; EC 2.7.11.24]
- MAPK10 (100984173): mitogen-activated protein kinase 10 isoform X5 [K04440; EC 2.7.11.24]
- MAPK8 (100982480): mitogen-activated protein kinase 8 isoform X1 [K04440; EC 2.7.11.24]
- JUN (100980908): transcription factor Jun [K04448]
- IL2 (100984780): interleukin-2 [K05429]
- IL2RA (100974407): interleukin-2 receptor subunit alpha [K05068]
- IL2RB (100992438): interleukin-2 receptor subunit beta [K05069]
- IL2RG (100986679): cytokine receptor common subunit gamma [K05070]
- JAK3 (100972035): tyrosine-protein kinase JAK3 isoform X2 [K11218; EC 2.7.10.2]
- STAT5A (100988550): signal transducer and activator of transcription 5A isoform X1 [K11223]
- 100989105: signal transducer and activator of transcription 5B isoform X1 [K11224]
- IL4 (100988878): interleukin-4 isoform X1 [K05430]
- IL4R (100969808): interleukin-4 receptor subunit alpha isoform X1 [K05071]
- STAT6 (100989067): signal transducer and activator of transcription 6 [K11225]
- GATA3 (100971194): GATA binding protein 3 [K17895]
- IL5 (100991249): interleukin-5 [K05428]
- IL13 (100989787): interleukin-13 isoform X1 [K05435]
- MAF (100975910): MAF bZIP transcription factor [K09035]
- JAG1 (100984049): protein jagged-1 isoform X1 [K06052]
- JAG2 (100991209): protein jagged-2 isoform X1 [K21635]
- NOTCH1 (100973648): neurogenic locus notch homolog protein 1 isoform X1 [K02599]
- NOTCH2 (100992229): neurogenic locus notch homolog protein 2 [K20994]

## Compounds on the reference map, across all species
Calcium cation; Diacylglycerol; D-myo-Inositol 1,4,5-trisphosphate

## Related pathways
- MAPK signaling pathway; Calcium signaling pathway; NF-kappa B signaling pathway; Notch signaling pathway; Cell adhesion molecules; JAK-STAT signaling pathway; T cell receptor signaling pathway
